Selenocompound metabolism - Streptococcus agalactiae NEM316 (serotype III)
KEGG pathway san00450
Organism: Streptococcus agalactiae NEM316 (serotype III) (Prokaryotes > Bacteria > Bacilli > Streptococcus)
The steps and any description are KEGG's general ones. This genome's genes are matched to them by orthology.
Class: Metabolism > Metabolism of other amino acids

Reactions
  L-Selenocysteine => L-Alanine + Hydrogen selenide. L-Selenocysteine + Reduced acceptor <=> Hydrogen selenide + L-Alanine + Acceptor (R03599, EC 4.4.1.16). Catalysed by cysteine desulfurase / selenocysteine lyase: gbs0139.
  L-Selenocystathionine => Selenohomocysteine. L-Selenocystathionine + H2O <=> Selenohomocysteine + Ammonia + Pyruvate (R04941, EC 4.4.1.13). Catalysed by cysteine-S-conjugate beta-lyase: gbs1636.
  Selenohomocysteine => L-Selenomethionine. Selenohomocysteine + 5-Methyltetrahydropteroyltri-L-glutamate <=> L-Selenomethionine + Tetrahydropteroyltri-L-glutamate (R09365, EC 2.1.1.13, 2.1.1.14). Catalysed by 5-methyltetrahydropteroyltriglutamate--homocysteine methyltransferase: gbs2005; methionine synthase / methylenetetrahydrofolate reductase (NADH): gbs2004.
  L-Selenomethionine => Selenomethionyl-tRNA(Met). ATP + L-Selenomethionine + tRNA(Met) <=> AMP + Diphosphate + Selenomethionyl-tRNA(Met) (R04773, EC 6.1.1.10). Catalysed by methionyl-tRNA synthetase: metS.
  Selenite => Hydrogen selenide. Hydrogen selenide + 3 NADP+ + 3 H2O <=> Selenite + 3 NADPH + 5 H+ (R03596, EC 1.8.1.9). Catalysed by thioredoxin reductase (NADPH): gbs0284.
  Methylselenic acid => Methaneselenol. 2 NADPH + 2 H+ + Methylselenic acid <=> 2 NADP+ + 2 H2O + Methaneselenol (R09372, EC 1.8.1.9). Catalysed by thioredoxin reductase (NADPH): gbs0284.

Compounds on the reference map, across all species
Protein; L-Alanine; Hydrogen selenide; Dimethyl selenide; Selenophosphoric acid; L-Selenomethionine; Selenomethionyl-tRNA(Met); Selenite; Adenylyl selenate; L-Selenocysteine; Se-Methyl-L-selenocysteine; Se-Methylselenomethionine; gamma-Glutamyl-Se-methylselenocysteine; Selenate; Selenohomocysteine; L-Selenocystathionine; Methaneselenol; L-Seryl-tRNA(Sec); L-Selenocysteinyl-tRNA(Sec); O-Phosphoseryl-tRNA(Sec); Selenodiglutathione; Glutathioselenol; Trimethylselenonium; 1-Methylseleno-N-acetyl-D-galactosamine; Methylselenic acid; Methylselenopyruvate; Methylselenocysteine Se-oxide
